Multi-process regulation > Rop-GTPase regulatory system > ROP GTPase effector activities
Triticum turgidum, MapMan bin assignment (PLAZA 5.0)

Identifier: 27.4.5
Parent bin: Multi-process regulation > Rop-GTPase regulatory system
Child terms with annotated genes: Multi-process regulation > Rop-GTPase regulatory system > ROP GTPase effector activities > GTPase effector (RIP) (6); Multi-process regulation > Rop-GTPase regulatory system > ROP GTPase effector activities > GTPase effector (RIC) (14); Multi-process regulation > Rop-GTPase regulatory system > ROP GTPase effector activities > GTPase effector (BDR) (13)

Multi-process regulation > Rop-GTPase regulatory system > ROP GTPase effector activities > GTPase effector (RIP) (6):
TRITD3Av1G190620, TRITD1Av1G018720, TRITD3Bv1G173360, TRITD3Bv1G199490, TRITD3Av1G214880, TRITD1Bv1G185470

Multi-process regulation > Rop-GTPase regulatory system > ROP GTPase effector activities > GTPase effector (RIC) (14):
TRITD2Av1G120870, TRITD2Av1G263180, TRITD2Av1G276700, TRITD2Bv1G104770, TRITD2Bv1G225590, TRITD2Bv1G240750, TRITD3Av1G243250, TRITD3Bv1G234150, TRITD4Av1G214770, TRITD4Av1G214810, TRITD5Bv1G245730, TRITD5Bv1G245740, TRITD6Av1G045910, TRITD6Bv1G058850

Multi-process regulation > Rop-GTPase regulatory system > ROP GTPase effector activities > GTPase effector (BDR) (13):
TRITD1Av1G067540, TRITD1Bv1G078070, TRITD2Av1G069290, TRITD2Bv1G074150, TRITD3Av1G193190, TRITD3Bv1G175510, TRITD4Av1G006150, TRITD4Av1G041930, TRITD4Av1G177760, TRITD4Bv1G026260, TRITD4Bv1G167730, TRITD5Av1G037190, TRITD5Bv1G034330
